MapMan bin: Protein homeostasis > ubiquitin-proteasome system > ubiquitin-fold protein deconjugation > ubiquitin deconjugation > OTU deubiquitinase activities > deubiquitinase (OTU2)
Species: Cucumis sativus
Database: MapMan bin assignment (MapMan store resource 536)
Identifier: 19.2.3.1.2.2
Parent bin: Protein homeostasis > ubiquitin-proteasome system > ubiquitin-fold protein deconjugation > ubiquitin deconjugation > OTU deubiquitinase activities

Genes assigned to this bin (1):
- csav3_7g021800
